# Phenylalanine metabolism - Dickeya dianthicola
KEGG pathway ddq00360
Organism: Dickeya dianthicola (Prokaryotes > Bacteria > Enterobacteria > Dickeya)
Derived from the reference map by orthology, which does not show that the pathway is active here.
Class: Metabolism > Amino acid metabolism

Reactions:
* Phenyllactate <=> Phenylpyruvate. Phenyllactate + NAD+ <=> Phenylpyruvate + NADH + H+ (R01370, EC 1.1.1.237). Catalysed by hydroxycarboxylate dehydrogenase B: DDI_1237, DDI_2492.
* Phenylpyruvate <=> L-Phenylalanine. L-Phenylalanine + 2-Oxoglutarate <=> Phenylpyruvate + L-Glutamate (R00694, EC 2.6.1.1, 2.6.1.57, 2.6.1.9). Catalysed by aspartate aminotransferase: DDI_3703; aspartate aminotransferase: DDI_2459; histidinol-phosphate aminotransferase: DDI_1730; aromatic-amino-acid transaminase: DDI_3456.
* D-Phenylalanine => Phenylpyruvate. D-Phenylalanine + H2O + Quinone <=> Phenylpyruvate + Ammonia + Hydroquinone (R01374, EC 1.4.5.1). Catalysed by D-amino-acid dehydrogenase: DDI_2207, DDI_2062.
* Phenylpyruvate => 2-Hydroxyphenylacetate. Phenylpyruvate + Oxygen <=> 2-Hydroxyphenylacetate + CO2 (R01372, EC 1.13.11.27). Catalysed by 4-hydroxyphenylpyruvate dioxygenase: DDI_4297.
* D-Phenylalanine <=> Phenylpyruvate. D-Phenylalanine + 2-Oxoglutarate <=> Phenylpyruvate + D-Glutamate (R01582, EC 2.6.1.21). Catalysed by D-alanine transaminase: DDI_2819.
* L-Phenylalanine => 2-Phenylacetamide. L-Phenylalanine + Oxygen <=> 2-Phenylacetamide + CO2 (R00698, EC 1.11.1.21). Catalysed by catalase-peroxidase: DDI_1405.
* Phenyllactate <=> Phenylpyruvate. Phenyllactate + NADP+ <=> Phenylpyruvate + NADPH + H+ (R01371, EC 1.1.1.237). Catalysed by hydroxycarboxylate dehydrogenase B: DDI_1237, DDI_2492.

Compounds on the reference map, across all species:
Pyruvate; Acetyl-CoA; Succinate; L-Phenylalanine; L-Tyrosine; Acetaldehyde; Succinyl-CoA; Fumarate; Phenylpyruvate; trans-Cinnamate; Benzoyl-CoA; Phenylacetyl-CoA; 2-Hydroxy-2,4-pentadienoate; Phenylacetaldehyde; 4-Hydroxyphenylacetate; 3-(2-Hydroxyphenyl)propanoate; trans-2-Hydroxycinnamate; alpha-Oxo-benzeneacetic acid; 3-Oxoadipyl-CoA; D-Phenylalanine; 2-Phenylacetamide; 2-Hydroxy-3-phenylpropenoate; N-Acetyl-L-phenylalanine; 4-Hydroxy-2-oxopentanoate; 3-(2,3-Dihydroxyphenyl)propanoate; Phenylacetylglutamine; 2-Hydroxy-6-oxonona-2,4-diene-1,9-dioate; Phenethylamine; 3-Hydroxyphenylacetate; Phenylacetylglycine; Phenyllactate; Phenylpropanoate; 2-Hydroxyphenylacetate; Phenylethyl alcohol; 2,6-Dihydroxyphenylacetate; Phenylacetic acid; 3-(3-Hydroxyphenyl)propanoic acid; cis-3-(Carboxy-ethyl)-3,5-cyclo-hexadiene-1,2-diol; trans-3-Hydroxycinnamate; cis-3-(3-Carboxyethenyl)-3,5-cyclohexadiene-1,2-diol; trans-2,3-Dihydroxycinnamate; 2-Hydroxy-6-ketononatrienedioate; 5-Carboxy-2-pentenoyl-CoA; (3S)-3-Hydroxyadipyl-CoA; Phenylglyoxylyl-CoA; 3-Oxo-5,6-dehydrosuberyl-CoA; 3-Oxo-5,6-dehydrosuberyl-CoA semialdehyde; 2-Oxepin-2(3H)-ylideneacetyl-CoA; 2-(1,2-Epoxy-1,2-dihydrophenyl)acetyl-CoA

Related pathways:
* Glycolysis / Gluconeogenesis; Citrate cycle (TCA cycle); Tyrosine metabolism; Benzoate degradation; Phenylalanine, tyrosine and tryptophan biosynthesis
